A KEGG organism pathway
Organism: Neobacillus cucumis (Prokaryotes > Bacteria > Bacilli > Neobacillus)
The steps and any description are KEGG's general ones. This genome's genes are matched to them by orthology.
Only part of this genome's gene assignments is listed here.

Genes
- QNK12_00800: DNA-directed RNA polymerase subunit alpha [K03040; EC 2.7.7.6]
- rpoB (QNK12_00630): DNA-directed RNA polymerase subunit beta [K03043; EC 2.7.7.6]
- rpoC (QNK12_00635): DNA-directed RNA polymerase subunit beta' [K03046; EC 2.7.7.6]
- rpoE (QNK12_30385): DNA-directed RNA polymerase subunit delta [K03048]
- rpoZ (QNK12_08825): DNA-directed RNA polymerase subunit omega [K03060; EC 2.7.7.6]

Name of this pathway: RNA polymerase - Neobacillus cucumis
KEGG pathway ncm03020
Class: Genetic Information Processing > Transcription
